One subsystem of Path2Models BMID000000141272, a genome-scale metabolic model of Nitrosopumilus maritimus (strain SCM1): 7 reactions and 4 genes.
The model assigns no subsystems; reactions are grouped by the KEGG pathway of their KEGG reaction, so a group may be only a fragment of its pathway. Arrows are two-way because the pipeline did not curate directions.

reaction | equation | compartment | EC | gene rule | PMID
2-Amino-4-hydroxy-6-(erythro-1,2,3-trihydroxypropyl) dihydropteridine triphosphate hydrolase | H(+) + H2O + 7,8-dihydroneopterin 3'-triphosphate(4-) ⇌ 2,5-Diamino-6-(5'-triphosphoryl-3',4'-trihydroxy-2'-oxopentyl)- amino-4-oxopyrimidine | intracellular | 3.5.4.16 | folE [Nmar_0038] | -
2,5-Diaminopyrimidine nucleoside triphosphate mutase | H(+) + triaminopyrimidine triphosphate ⇌ 2,5-Diamino-6-(5'-triphosphoryl-3',4'-trihydroxy-2'-oxopentyl)- amino-4-oxopyrimidine | intracellular | 3.5.4.16 | folE [Nmar_0038] | -
GTP 8,9-hydrolase | H(+) + H2O + GTP ⇌ Formamidopyrimidine nucleoside triphosphate | intracellular | 3.5.4.16 | folE [Nmar_0038] | -
formamidopyrimidine nucleoside triphosphate amidohydrolase | H2O + Formamidopyrimidine nucleoside triphosphate ⇌ 2 H(+) + formate + triaminopyrimidine triphosphate | intracellular | 3.5.4.16 | folE [Nmar_0038] | -
7-carboxy-7-carbaguanine:ammonia ligase (ADP-forming) | H(+) + H2O + 7-cyano-7-deazaguanine + ADP + phosphate ⇌ NH4(+) + ATP + 7-carboxy-7-deazaguanine | intracellular | 6.3.4.20 | NMAR_RS00210 [Nmar_0040] | -
2-amino-4-hydroxy-6-hydroxymethyl-7,8-dihydropteridine-diphosphate:4-aminobenzoate 2-amino-4-hydroxydihydropteridine-6-methenyltransferase | 2-Amino-4-hydroxy-6-hydroxymethyl-7,8-dihydropteridine diphosphate + 4-aminobenzoate ⇌ diphosphate(3-) + 7,8-dihydropteroate | intracellular | 2.5.1.15 | folP [Nmar_1570] or MetaCyc_GI3J_1614_MONOMER | -
2-amino-4-hydroxy-6-hydroxymethyl-7,8-dihydropteridine:4-aminobenzoate 2-amino-4-hydroxydihydropteridine-6-methenyltransferase | H2O + 7,8-dihydropteroate ⇌ 4-aminobenzoate + 2-amino-6-(hydroxymethyl)-7,8-dihydropteridin-4-ol | intracellular | 2.5.1.15 | folP [Nmar_1570] | -

Genes: folP, MetaCyc_GI3J_1614_MONOMER, folE, NMAR_RS00210

Subsystem: Folate biosynthesis